Glyoxylate metabolism and glycine degradation

Organism: Plasmodium falciparum
Source: Reactome R-PFA-389661; GO: carboxylic acid metabolic process (GO:0019752)

Inferred computationally, by protein orthology, from the curated human pathway; names of forms and residue numbers follow that pathway's proteins.

Evidence (PubMed): 15956068

Part of: Amino acid and derivative metabolism
Contains the pathways:
- Glycine degradation

Steps:

Reaction 1: PXLP-K279-GOT2 dimer transaminates 4-OH-L-glutamate to 4-hydroxy-2-oxoglutarate (HOG)
Equation: 4OH-L-Glu + 2OG → HOG + Glu
Location: mitochondrial matrix
Enzyme or catalyst: GOT2 dimer, (4S)-4-hydroxy-L-glutamate:2-oxoglutarate transaminase activity (EC 2.6.1.23)
Where:
  4OH-L-Glu = erythro-4-hydroxy-L-glutamate(1-)
  2OG = 2-oxoglutarate(2-)
  HOG = D-4-hydroxy-2-oxoglutarate(2-)
  Glu = L-glutamate(1-)
  GOT2 dimer = complex of 2 PXLP-K279-GOT2 homologue O96142
  PXLP-K279-GOT2 homologue O96142: with N6-pyridoxal phosphate-L-lysine at 279
Evidence (PubMed): 13948827, 14170323

Participating genes (sub-pathways included) (7): O96142, PF3D7_0815900, PF3D7_0820700, PF3D7_1132900, PF3D7_1320800, PF3D7_1344000, PF3D7_1365500